vim
Organism: Danio rerio

Receptors in cell-cell communication lists:
1. cd44b: listed by ConnectomeDB2025; inferred from the human pair; PMID 22216242